Arginine and proline metabolism in Paenibacillus xylanexedens
Subsystem of KBase model GCF_001908275.1, a genome-scale metabolic model of Paenibacillus xylanexedens. It holds 23 reactions and 27 genes.
The model file names no subsystems; reactions are grouped by the subsystem or pathway that their identifiers have in BiGG, VMH, KEGG or MetaCyc, so a group may be only a fragment of its pathway.

- FAD + L-Proline <=> FADH2 + 1-Pyrroline-5-carboxylate in the cytosol. Proline dehydrogenase (EC 1.5.99.8), encoded by BS614_RS09630.
- NADP + L-Proline <=> NADPH + 2 H+ + 1-Pyrroline-5-carboxylate in the cytosol. L-Proline:NADP+ 5-oxidoreductase (EC 1.5.1.2), encoded by proC.
- NAD + L-Proline <=> NADH + 2 H+ + 1-Pyrroline-5-carboxylate in the cytosol. L-Proline:NAD+ 5-oxidoreductase (EC 1.5.1.2), encoded by proC.
- 2-Oxoglutarate + N-Acetylornithine <=> L-Glutamate + 2-Acetamido-5-oxopentanoate in the cytosol. N2-Acetyl-L-ornithine:2-oxoglutarate aminotransferase (EC 2.6.1.11), encoded by BS614_RS30680.
- ATP + L-Glutamate <=> ADP + L-Glutamyl 5-phosphate in the cytosol. ATP:L-glutamate 5-phosphotransferase (EC 2.7.2.11), encoded by proB.
- NADPH + H+ + L-Glutamyl 5-phosphate => NADP + Phosphate + L-Glutamate5-semialdehyde in the cytosol. L-glutamate-5-semialdehyde:NADP+ 5-oxidoreductase (phosphorylating) (EC 1.2.1.41), encoded by BS614_RS22270.
- L-Glutamate5-semialdehyde => H2O + H+ + 1-Pyrroline-5-carboxylate in the cytosol. L-glutamate 5-semialdehyde dehydratase (spontaneous), no gene assigned.
- 2-Oxoglutarate + Ornithine <=> L-Glutamate + L-Glutamate5-semialdehyde in the cytosol. L-Ornithine:2-oxo-acid aminotransferase (EC 2.6.1.13), encoded by BS614_RS05075.
- Acetyl-CoA + L-Glutamate => CoA + H+ + N-Acetyl-L-glutamate in the cytosol. Acetyl-CoA:L-glutamate N-acetyltransferase (EC 2.3.1.1), encoded by BS614_RS24905 and argJ.
- L-Glutamate + N-Acetylornithine <=> Ornithine + N-Acetyl-L-glutamate in the cytosol. N2-Acetyl-L-ornithine:L-glutamate N-acetyltransferase (EC 2.3.1.35), encoded by argJ.
- Ornithine + Carbamoylphosphate => Phosphate + H+ + Citrulline in the cytosol. Carbamoyl-phosphate:L-ornithine carbamoyltransferase (EC 2.1.3.3), encoded by argF.
- ATP + N-Acetyl-L-glutamate <=> ADP + n-acetylglutamyl-phosphate in the cytosol. ATP:N-acetyl-L-glutamate 5-phosphotransferase (EC 2.7.2.8), encoded by argB.
- NADPH + H+ + n-acetylglutamyl-phosphate => NADP + Phosphate + 2-Acetamido-5-oxopentanoate in the cytosol. N-acetyl-L-glutamate-5-semialdehyde:NADP+ 5-oxidoreductase (phosphrylating) (EC 1.2.1.38), encoded by argC.
- H2O + NAD + L-Glutamate5-semialdehyde => NADH + L-Glutamate + 2 H+ in the cytosol. L-Glutamate 5-semialdehyde:NAD+ oxidoreductase (EC 1.2.1.88, 1.5.1.12), encoded by pruA.
- H2O + 4-Guanidinobutanamide => NH3 + 4-Guanidinobutanoate in the cytosol. 4-Guanidinobutanamide amidohydrolase (EC 3.5.1.4), encoded by BS614_RS22245.
- L-Arginine + H+ => CO2 + Agmatine in the cytosol. L-arginine carboxy-lyase (agmatine-forming) (EC 4.1.1.19), encoded by BS614_RS23920.
- H2O + Agmatine => Urea + Putrescine in the cytosol. Agmatine amidinohydrolase (EC 3.5.3.11), encoded by speB and BS614_RS06315.
- H2O + L-Arginine => Ornithine + Urea in the cytosol. L-Arginine amidinohydrolase (EC 3.5.3.1), encoded by BS614_RS18250 and rocF.
- FAD + trans-4-Hydroxy-L-proline <=> FADH2 + 3-Hydroxy-L-1-pyrroline-5-carboxylate in the cytosol. trans-4-Hydroxy-L-proline:(acceptor) oxidoreductase (EC 1.5.-.-), encoded by BS614_RS09630.
- H2O + NADP + 4-Aminobutanal => NADPH + 2 H+ + GABA in the cytosol. 4-Aminobutyraldehyde:NAD+ oxidoreductase (EC 1.2.1.3), encoded by BS614_RS02715 and BS614_RS20450 and BS614_RS21400 and BS614_RS06800 and BS614_RS15550 and BS614_RS24565.
- H2O + NAD + 4-Aminobutanal => NADH + 2 H+ + GABA in the cytosol. 4-aminobutanal:NAD+ 1-oxidoreductase (EC 1.2.1.-, 1.2.1.19, 1.2.1.3), encoded by BS614_RS02715 and BS614_RS20450 and BS614_RS21400 and BS614_RS06800 and BS614_RS15550 and BS614_RS24565.
- H2O + 3 H+ + Allophanate => 2 CO2 + 2 NH3 in the cytosol. Urea-1-carboxylate amidohydrolase (EC 3.5.1.54), encoded by pxpB and BS614_RS05915.
- NADPH + O2 + L-Arginine + H+ => H2O + NADP + N-(omega)-Hydroxyarginine in the cytosol. L-Arginine,NADPH:oxygen oxidoreductase (N-(omega)-hydroxyarginine-forming) (EC 1.14.13.39), encoded by BS614_RS00925.